Pathway: Mismatch repair - Elioraea tepida
KEGG pathway elio03430
Organism: Elioraea tepida (Prokaryotes > Bacteria > Alphaproteobacteria > Elioraea)
Genes are placed on KEGG's reference pathway by orthology. The organism may not use every step.
Class: Genetic Information Processing > Replication and repair

DNA mismatch repair (MMR) is a highly conserved biological pathway that plays a key role in maintaining genomic stability. MMR corrects DNA mismatches generated during DNA replication, thereby preventing mutations from becoming permanent in dividing cells. MMR also suppresses homologous recombination and was recently shown to play a role in DNA damage signaling. Defects in MMR are associated with genome-wide instability, predisposition to certain types of cancer including HNPCC, resistance to certain chemotherapeutic agents, and abnormalities in meiosis and sterility in mammalian systems. The Escherichia coli MMR pathway has been extensively studied and is well characterized. In E. coli, the mismatch-activated MutS-MutL-ATP complex licenses MutH to incise the nearest unmethylated GATC sequence. UvrD and an exonuclease generate a gap. This gap is filled by pol III and DNA ligase. The GATC sites are then methylated by Dam. Several human MMR proteins have been identified based on their homology to E. coli MMR proteins. These include human homologs of MutS and MutL. Although E. coli MutS and MutL proteins are homodimers, human MutS and MutL homologs are heterodimers. The role of hemimethylated dGATC sites as a signal for strand discrimination is not conserved from E. coli to human. Human MMR is presumed to be nick-directed in vivo, and is thought to discriminate daughter and template strands using a strand-specific nick.

## Genes
- mutS (KO353_07340): DNA mismatch repair protein MutS [K03555]
- mutL (KO353_10305): DNA mismatch repair endonuclease MutL [K03572]
- KO353_04980: UvrD-helicase domain-containing protein [K03657; EC 5.6.2.4]
- KO353_10615: exodeoxyribonuclease VII large subunit [K03601; EC 3.1.11.6]
- KO353_14705: exodeoxyribonuclease VII small subunit [K03602; EC 3.1.11.6]
- recJ (KO353_00520): single-stranded-DNA-specific exonuclease RecJ [K07462; EC 3.1.-.-]
- ssb (KO353_01505): single-stranded DNA-binding protein [K03111]
- dnaE (KO353_15720): DNA polymerase III subunit alpha [K02337; EC 2.7.7.7]
- dnaN (KO353_10595): DNA polymerase III subunit beta [K02338; EC 2.7.7.7]
- KO353_08655: DNA polymerase III subunit gamma/tau [K02343; EC 2.7.7.7]
- holA (KO353_07450): DNA polymerase III subunit delta [K02340; EC 2.7.7.7]
- KO353_02065: DNA polymerase III subunit delta' [K02341; EC 2.7.7.7]
- dnaQ (KO353_07730): DNA polymerase III subunit epsilon [K02342; EC 2.7.7.7]
- KO353_08920: DNA polymerase III subunit chi [K02339; EC 2.7.7.7]
- ligA (KO353_04955): NAD-dependent DNA ligase LigA [K01972; EC 6.5.1.2]
